L-arginine degradation via ADI pathway in Streptococcus constellatus subsp. pharyngis SK1060 = CCUG 46377

Class: Amino-acid degradation. Proteins placed by automatic annotation (unreviewed entries).

Sub-pathway: carbamoyl phosphate from L-arginine
Step 1 of 2: arginine deiminase (EC 3.5.3.6). Genes: arcA (ANG5_0605, F9P514)
  L-arginine + H2O = L-citrulline + NH4(+) [RHEA:19597]
